Pathway: Limonene and pinene degradation - Ectopseudomonas oleovorans
KEGG pathway ppse00903
Organism: Ectopseudomonas oleovorans (Prokaryotes > Bacteria > other Gammaproteobacteria > Ectopseudomonas)
Genes are placed on KEGG's reference pathway by orthology. The organism may not use every step.
Class: Metabolism > Metabolism of terpenoids and polyketides

Reactions:
* (3S,6R)-6-Isopropenyl-3-methyl-2-oxo-oxepanone => (5R)-6-Hydroxy-5-isopropenyl-2-methylhexanoate. (3S,6R)-6-Isopropenyl-3-methyl-2-oxo-oxepanone + H2O <=> (5R)-6-Hydroxy-5-isopropenyl-2-methylhexanoate (R06391, EC 3.1.1.83). Catalysed by epsilon-lactone hydrolase: BN5_2548.
* (4R,7R)-4-Isopropenyl-7-methyl-2-oxo-oxepanone => (3R)-6-Hydroxy-3-isopropenyl-heptanoate. (4R,7R)-4-Isopropenyl-7-methyl-2-oxo-oxepanone + H2O <=> (3R)-6-Hydroxy-3-isopropenyl-heptanoate (R06390, EC 3.1.1.83). Catalysed by epsilon-lactone hydrolase: BN5_2548.
* (3S,6S)-6-Isopropenyl-3-methyl-2-oxo-oxepanone => (5S)-6-Hydroxy-5-isopropenyl-2-methylhexanoate. (3S,6S)-6-Isopropenyl-3-methyl-2-oxo-oxepanone + H2O <=> (5S)-6-Hydroxy-5-isopropenyl-2-methylhexanoate (R06393, EC 3.1.1.83). Catalysed by epsilon-lactone hydrolase: BN5_2548.
* (4S,7R)-4-Isopropenyl-7-methyl-2-oxo-oxepanone => (3S)-6-Hydroxy-3-isopropenyl-heptanoate. (4S,7R)-4-Isopropenyl-7-methyl-2-oxo-oxepanone + H2O <=> (3S)-6-Hydroxy-3-isopropenyl-heptanoate (R06392, EC 3.1.1.83). Catalysed by epsilon-lactone hydrolase: BN5_2548.
